RNA processing > pre-mRNA splicing > spliceosome-associated non-snRNP MOS4-associated complex (MAC) > associated components > component SYF2
Lupinus albus, MapMan bin assignment (PLAZA 5.0)

Identifier: 16.2.5.2.7
Parent bin: RNA processing > pre-mRNA splicing > spliceosome-associated non-snRNP MOS4-associated complex (MAC) > associated components

Genes assigned to this bin (2):
- Lalb_Chr06g0163661
- Lalb_Chr02g0143411
